Organism: Tetragenococcus halophilus subsp. halophilus. Proteins placed by automatic annotation (unreviewed entries).

Member: glucose-1-phosphate adenylyltransferase (EC 2.7.7.27). Genes: glgC (TEHN7118_2091, A0A2H6DIG2)
  alpha-D-glucose 1-phosphate + ATP + H(+) = ADP-alpha-D-glucose + diphosphate [RHEA:12120]
Other members. Genes: glgB (TEHN7118_2092, A0A2H6CPZ8)

Pathway: glycogen biosynthesis (glycan biosynthesis) in Tetragenococcus halophilus subsp. halophilus.
